Phenylalanine metabolism - Nocardia seriolae
KEGG pathway nsr00360
Organism: Nocardia seriolae (Prokaryotes > Bacteria > Actinomycetota > Nocardia)
Projected from a reference pathway through KEGG orthologs, so not all of it need apply to this organism.
Class: Metabolism > Amino acid metabolism

Reactions
  trans-Cinnamate => cis-3-(3-Carboxyethenyl)-3,5-cyclohexadiene-1,2-diol. trans-Cinnamate + Oxygen + NADH + H+ <=> cis-3-(3-Carboxyethenyl)-3,5-cyclohexadiene-1,2-diol + NAD+ (R06783, EC 1.14.12.19). Catalysed by 3-phenylpropionate/trans-cinnamate dioxygenase ferredoxin reductase component: NS506_06930, NS506_05423.
  2-Hydroxy-2,4-pentadienoate => 4-Hydroxy-2-oxopentanoate. 2-Hydroxy-2,4-pentadienoate + H2O <=> 4-Hydroxy-2-oxopentanoate (R02601, EC 4.2.1.80). Catalysed by 2-keto-4-pentenoate hydratase: bphH (NS506_01254).
  4-Hydroxy-2-oxopentanoate => Acetaldehyde. Acetaldehyde + Pyruvate <=> 4-Hydroxy-2-oxopentanoate (R00750, EC 4.1.3.39). Catalysed by 4-hydroxy 2-oxovalerate aldolase: mhpE (NS506_01252).
  Acetaldehyde <=> Acetyl-CoA. Acetaldehyde + CoA + NAD+ <=> Acetyl-CoA + NADH + H+ (R00228, EC 1.2.1.10). Catalysed by acetaldehyde dehydrogenase: mhpF (NS506_01253).
  2-(1,2-Epoxy-1,2-dihydrophenyl)acetyl-CoA <=> 2-Oxepin-2(3H)-ylideneacetyl-CoA (R09837, EC 5.3.3.18). Catalysed by 2-(1,2-epoxy-1,2-dihydrophenyl)acetyl-CoA isomerase: NS506_04041, fabM (NS506_04051), paaG (NS506_00556).
  3-Oxo-5,6-dehydrosuberyl-CoA => 5-Carboxy-2-pentenoyl-CoA. 3-Oxo-5,6-dehydrosuberyl-CoA + CoA <=> 5-Carboxy-2-pentenoyl-CoA + Acetyl-CoA (R09839, EC 2.3.1.223). Catalysed by 2-(1,2-epoxy-1,2-dihydrophenyl)acetyl-CoA isomerase: NS506_04041, fabM, paaG.
  5-Carboxy-2-pentenoyl-CoA => (3S)-3-Hydroxyadipyl-CoA. 5-Carboxy-2-pentenoyl-CoA + H2O <=> (3S)-3-Hydroxyadipyl-CoA (R06942, EC 4.2.1.17). Catalysed by enoyl-CoA hydratase: NS506_07230, NS506_01422, NS506_05844, NS506_06680.
  (3S)-3-Hydroxyadipyl-CoA => 3-Oxoadipyl-CoA. (3S)-3-Hydroxyadipyl-CoA + NAD+ <=> 3-Oxoadipyl-CoA + NADH + H+ (R06941, EC 1.1.1.157). Catalysed by 3-hydroxybutyryl-CoA dehydrogenase: paaH (NS506_00198), NS506_02286, NS506_03786.
  Phenylpropanoate => cis-3-(Carboxy-ethyl)-3,5-cyclo-hexadiene-1,2-diol. Phenylpropanoate + Oxygen + NADH + H+ <=> cis-3-(Carboxy-ethyl)-3,5-cyclo-hexadiene-1,2-diol + NAD+ (R06782, EC 1.14.12.19). Catalysed by 3-phenylpropionate/trans-cinnamate dioxygenase ferredoxin reductase component: NS506_06930, NS506_05423.
  Phenylacetyl-CoA => Phenylacetic acid. Phenylacetyl-CoA + H2O <=> Phenylacetic acid + CoA (R09840, EC 3.1.2.-). Catalysed by acyl-CoA thioesterase: NS506_05300, NS506_00032.
  Phenylpyruvate <=> L-Phenylalanine. L-Phenylalanine + 2-Oxoglutarate <=> Phenylpyruvate + L-Glutamate (R00694, EC 2.6.1.9). Catalysed by histidinol-phosphate aminotransferase: NS506_03108, NS506_03497, hisC (NS506_00845), NS506_00996.
  Phenylpyruvate => 2-Hydroxyphenylacetate. Phenylpyruvate + Oxygen <=> 2-Hydroxyphenylacetate + CO2 (R01372, EC 1.13.11.27). Catalysed by 4-hydroxyphenylpyruvate dioxygenase: hppD (NS506_00006), NS506_07851.
  2-Phenylacetamide => Phenylacetic acid. 2-Phenylacetamide + H2O <=> Phenylacetic acid + Ammonia (R02540, EC 3.5.1.4). Catalysed by amidase: NS506_02881, NS506_04197, NS506_04905, NS506_04623, NS506_04940, NS506_04967, gatA (NS506_00343), NS506_03921.
  L-Phenylalanine => 2-Phenylacetamide. L-Phenylalanine + Oxygen <=> 2-Phenylacetamide + CO2 (R00698, EC 1.11.1.21). Catalysed by catalase-peroxidase: katG (NS506_04766).
  L-Phenylalanine => Phenethylamine. L-Phenylalanine <=> Phenethylamine + CO2 (R00699, EC 4.1.1.28). Catalysed by aromatic-L-amino-acid/L-tryptophan decarboxylase: NS506_04357.
  Phenethylamine <=> Phenylacetaldehyde. Phenethylamine + Oxygen + H2O <=> Phenylacetaldehyde + Ammonia + Hydrogen peroxide (R02613, EC 1.4.3.4). Catalysed by monoamine oxidase: NS506_02414.
  L-Phenylalanine => L-Tyrosine. Tetrahydrobiopterin + L-Phenylalanine + Oxygen <=> Dihydrobiopterin + L-Tyrosine + H2O (R01795, EC 1.14.16.1). Catalysed by phenylalanine-4-hydroxylase: phhA (NS506_07361).
  Phenylethyl alcohol <=> Phenylacetaldehyde. Phenylethyl alcohol + NAD+ <=> Phenylacetaldehyde + NADH + H+ (R02611, EC 1.1.1.90). Catalysed by aryl-alcohol dehydrogenase: NS506_07194.

Compounds on the reference map, across all species
Pyruvate; Acetyl-CoA; Succinate; L-Phenylalanine; L-Tyrosine; Acetaldehyde; Succinyl-CoA; Fumarate; Phenylpyruvate; trans-Cinnamate; Benzoyl-CoA; Phenylacetyl-CoA; 2-Hydroxy-2,4-pentadienoate; Phenylacetaldehyde; 4-Hydroxyphenylacetate; 3-(2-Hydroxyphenyl)propanoate; trans-2-Hydroxycinnamate; alpha-Oxo-benzeneacetic acid; 3-Oxoadipyl-CoA; D-Phenylalanine; 2-Phenylacetamide; 2-Hydroxy-3-phenylpropenoate; N-Acetyl-L-phenylalanine; 4-Hydroxy-2-oxopentanoate; 3-(2,3-Dihydroxyphenyl)propanoate; Phenylacetylglutamine; 2-Hydroxy-6-oxonona-2,4-diene-1,9-dioate; Phenethylamine; 3-Hydroxyphenylacetate; Phenylacetylglycine; Phenyllactate; Phenylpropanoate; 2-Hydroxyphenylacetate; Phenylethyl alcohol; 2,6-Dihydroxyphenylacetate; Phenylacetic acid; 3-(3-Hydroxyphenyl)propanoic acid; cis-3-(Carboxy-ethyl)-3,5-cyclo-hexadiene-1,2-diol; trans-3-Hydroxycinnamate; cis-3-(3-Carboxyethenyl)-3,5-cyclohexadiene-1,2-diol; trans-2,3-Dihydroxycinnamate; 2-Hydroxy-6-ketononatrienedioate; 5-Carboxy-2-pentenoyl-CoA; (3S)-3-Hydroxyadipyl-CoA; Phenylglyoxylyl-CoA; 3-Oxo-5,6-dehydrosuberyl-CoA; 3-Oxo-5,6-dehydrosuberyl-CoA semialdehyde; 2-Oxepin-2(3H)-ylideneacetyl-CoA; 2-(1,2-Epoxy-1,2-dihydrophenyl)acetyl-CoA

Related pathways
  Glycolysis / Gluconeogenesis; Citrate cycle (TCA cycle); Tyrosine metabolism; Benzoate degradation; Phenylalanine, tyrosine and tryptophan biosynthesis; Styrene degradation
